EMBL GEMs Brucella melitensis bv 1 str 16M: Tyrosine, Tryptophan, and Phenylalanine Metabolism
Organism: Brucella melitensis bv 1 str 16M
20 reactions and 21 genes.
The model file names no subsystems; reactions are grouped by the subsystem or pathway that their identifiers have in BiGG, VMH, KEGG or MetaCyc, so a group may be only a fragment of its pathway.

- D-Erythrose 4-phosphate + H2O + Phosphoenolpyruvate => 2-Dehydro-3-deoxy-D-arabino-heptonate 7-phosphate + Phosphate in the cytosol. 3-deoxy-D-arabino-heptulosonate 7-phosphate synthetase (EC 2.5.1.54), encoded by WP_004683758.1.
- 2-Dehydro-3-deoxy-D-arabino-heptonate 7-phosphate => 3-Dehydroquinate + Phosphate in the cytosol. 3-dehydroquinate synthase (EC 4.2.3.4), encoded by WP_004684507.1.
- 3-Dehydroquinate => 3-Dehydroshikimate + H2O in the cytosol. 3-dehydroquinate dehydratase, irreversible (EC 4.2.1.10), encoded by WP_004683843.1 or WP_005969156.1.
- 3-Dehydroshikimate + H+ + Nicotinamide adenine dinucleotide phosphate - reduced <=> Nicotinamide adenine dinucleotide phosphate + Shikimate in the cytosol. Shikimate dehydrogenase (EC 1.1.1.282), encoded by WP_002965133.1 or WP_002966545.1.
- ATP + Shikimate => ADP + H+ + Shikimate 5-phosphate in the cytosol. Shikimate kinase (EC 2.7.1.71), encoded by WP_002971869.1.
- Phosphoenolpyruvate + Shikimate 5-phosphate <=> 5-O-(1-Carboxyvinyl)-3-phosphoshikimate + Phosphate in the cytosol. 3-phosphoshikimate 1-carboxyvinyltransferase (EC 2.5.1.19), encoded by WP_004684607.1.
- 5-O-(1-Carboxyvinyl)-3-phosphoshikimate => Chorismate + Phosphate in the cytosol. Chorismate synthase (EC 4.2.3.5), encoded by WP_002963585.1.
- Chorismate + L-Glutamine => Anthranilate + L-Glutamate + H+ + Pyruvate in the cytosol. Anthranilate synthase (EC 4.1.3.27), encoded by WP_004682376.1.
- Anthranilate + 5-Phospho-alpha-D-ribose 1-diphosphate => Diphosphate + N-(5-Phospho-D-ribosyl)anthranilate in the cytosol. Anthranilate phosphoribosyltransferase (EC 2.4.2.18), encoded by WP_002969119.1.
- N-(5-Phospho-D-ribosyl)anthranilate => 1-(2-Carboxyphenylamino)-1-deoxy-D-ribulose 5-phosphate in the cytosol. Phosphoribosylanthranilate isomerase (irreversible) (EC 5.3.1.24), encoded by WP_002965175.1.
- 1-(2-Carboxyphenylamino)-1-deoxy-D-ribulose 5-phosphate + H+ => C'-(3-Indolyl)-glycerol 3-phosphate + CO2 + H2O in the cytosol. Indole-3-glycerol-phosphate synthase (EC 4.1.1.48), encoded by WP_002964269.1.
- C'-(3-Indolyl)-glycerol 3-phosphate + L-Serine => Glyceraldehyde 3-phosphate + H2O + L-Tryptophan in the cytosol. Tryptophan synthase (indoleglycerol phosphate) (EC 4.2.1.20), encoded by WP_004684553.1 and WP_004686731.1.
- C'-(3-Indolyl)-glycerol 3-phosphate => Glyceraldehyde 3-phosphate + Indole in the cytosol. Tryptophan synthase (indoleglycerol phosphate) (EC 4.2.1.20), encoded by WP_004684553.1.
- Indole + L-Serine => H2O + L-Tryptophan in the cytosol. Tryptophan synthase (indole) (EC 4.2.1.20), encoded by WP_004686731.1.
- 2-Oxoglutarate + L-Phenylalanine <=> L-Glutamate + Phenylpyruvate in the cytosol. Phenylalanine transaminase (EC 2.6.1.9), encoded by WP_004684050.1 or WP_004684429.1 or WP_004684487.1 or WP_004686380.1.
- 2-Oxoglutarate + L-Tyrosine <=> 3-(4-Hydroxyphenyl)pyruvate + L-Glutamate in the cytosol. Tyrosine transaminase (EC 2.6.1.1, 2.6.1.5, 2.6.1.57), encoded by WP_004684050.1 or WP_004684429.1 or WP_004684487.1 or WP_004686380.1.
- Coenzyme A + Phenylpyruvate + Ferredoxin (oxidized form 4:2) <=> CO2 + H+ + Phenylacetyl-CoA + Ferredoxin (reduced form 4:2) in the cytosol. Indolepyruvate ferredoxin oxidoreductase (phenylpyvurate), no gene assigned.
- Chorismate => Prephenate in the cytosol. Chorismate mutase (EC 5.4.99.5), no gene assigned.
- Nicotinamide adenine dinucleotide + Prephenate => 3-(4-Hydroxyphenyl)pyruvate + CO2 + Nicotinamide adenine dinucleotide - reduced in the cytosol. Prephenate dehydrogenase (EC 1.3.1.12), encoded by WP_004684488.1 or WP_004684607.1.
- H+ + Prephenate => CO2 + H2O + Phenylpyruvate in the cytosol. Prephenate dehydratase (EC 4.2.1.91), encoded by WP_004684613.1.